A KEGG organism pathway
Organism: Solidesulfovibrio magneticus (Prokaryotes > Bacteria > Thermodesulfobacteriota > Solidesulfovibrio)
Projected from a reference pathway through KEGG orthologs, so not all of it need apply to this organism.

## Genes
  ligA (DMR_23630): NAD-dependent DNA ligase [K01972; EC 6.5.1.2]
  dnaB (DMR_25200): replicative DNA helicase [K02314; EC 5.6.2.3]
  dnaB (DMR_27010): replicative DNA helicase [K02314; EC 5.6.2.3]
  DMR_32230: hypothetical protein [K02314; EC 5.6.2.3]
  DMR_32650: hypothetical protein [K02314; EC 5.6.2.3]
  DMR_p2_00040: hypothetical protein [K02314; EC 5.6.2.3]
  DMR_p2_00050: hypothetical protein [K02314; EC 5.6.2.3]
  dnaG (DMR_20690): DNA primase [K02316; EC 2.7.7.101]
  dnaE (DMR_13640): DNA polymerase III alpha subunit [K02337; EC 2.7.7.7]
  dnaN (DMR_00020): DNA polymerase III beta subunit [K02338; EC 2.7.7.7]
  DMR_44680: hypothetical protein [K02340; EC 2.7.7.7]
  holB (DMR_02800): putative DNA polymerase III delta' subunit [K02341; EC 2.7.7.7]
  dnaQ (DMR_19780): DNA polymerase III epsilon subunit [K02342; EC 2.7.7.7]
  dnaX (DMR_25310): DNA polymerase III gamma and tau subunit [K02343; EC 2.7.7.7]
  ssb (DMR_12740): single-strand binding protein [K03111]
  ssb (DMR_41930): putative single-strand binding protein [K03111]
  rnhA (DMR_11720): ribonuclease H [K03469; EC 3.1.26.4]
  rnhB (DMR_34650): ribonuclease HII [K03470; EC 3.1.26.4]

The pathway described above: DNA replication - Solidesulfovibrio magneticus
KEGG pathway dma03030
Class: Genetic Information Processing > Replication and repair

A complex network of interacting proteins and enzymes is required for DNA replication. Generally, DNA replication follows a multistep enzymatic pathway. At the DNA replication fork, a DNA helicase (DnaB or MCM complex) precedes the DNA synthetic machinery and unwinds the duplex parental DNA in cooperation with the SSB or RPA. On the leading strand, replication occurs continuously in a 5 to 3 direction, whereas on the lagging strand, DNA replication occurs discontinuously by synthesis and joining of short Okazaki fragments. In prokaryotes, the leading strand replication apparatus consists of a DNA polymerase (pol III core), a sliding clamp (beta), and a clamp loader (gamma delta complex). The DNA primase (DnaG) is needed to form RNA primers. Normally, during replication of the lagging-strand DNA template, an RNA primer is removed either by an RNase H or by the 5 to 3 exonuclease activity of DNA pol I, and the DNA ligase joins the Okazaki fragments. In eukaryotes, three DNA polymerases (alpha, delta, and epsilon) have been identified. DNA primase forms a permanent complex with DNA polymerase alpha. PCNA and RFC function as a clamp and a clamp loader. FEN 1 and RNase H1 remove the RNA from the Okazaki fragments and DNA ligase I joins the DNA.
